Organism: Nitratidesulfovibrio vulgaris Hildenborough, genome GCF_000195755.1 (Thermodesulfobacteriota); 21 of 37 orthologous groups of one pathway present.

- MltE, Lytic murein transglycosylase or regulatory protein (may contain LysM/invasin domain), includes type III secretion system proteins IagB/IpgF/YsaH (COG0741): DVU_RS00190 (WP_010937352.1, 587 aa), DVU_RS05955 (WP_010938560.1, 253 aa), DVU_RS07240 (WP_014524423.1, 376 aa), DVU_RS10245 (WP_014524473.1, 171 aa), DVU_RS16545 (WP_011176703.1, 450 aa)
- LcrH, Type III secretion system chaperone LcrH/SycD/CesD/SicA/SscA/SscB, contains TPR repeats (COG6021): DVU_RS16445 (WP_011176687.1, 166 aa)
- SctD, Type III secretion system inner ring protein YscD/PrgH/EscD/HrpQ, SctD family (COG6011): DVU_RS16470 (WP_011176691.1, 602 aa)
- SctE, Type III secretion system needle tip translocon YopB/SipB/EspD/SseC/AopB, SctE family (COG5613): DVU_RS16450 (WP_011176688.1, 335 aa)
- SctF, Type III secretion system needle protein YscF/PrgI/MxiH/EscF/SsaG, SctF family (COG6012): DVU_RS16480 (WP_011176693.1, 83 aa)
- SctG, Type III secretion system pilotin YscW/InvH/MxiM, SctG/YbaY family (COG3126): DVU_RS01735 (WP_014524220.1, 301 aa)
- SctJ, Type III secretion system inner ring protein YscJ/PrgK/MxiJ/HrcJ, SctJ family (COG4669): DVU_RS16495 (WP_011176695.1, 271 aa)
- SctL, Flagellar biosynthesis/Type III secretion system stator protein FliH/YscL/OrgB/HrpE, SctL family (COG1317): DVU_RS01545 (WP_010937618.1, 250 aa), DVU_RS16505 (WP_011176696.1, 205 aa)
- SctN, Flagellar biosynthesis/Type III secretion system ATPase FliI/YscN/InvC/EscN, SctN family (COG1157): DVU_RS01540 (WP_010937617.1, 437 aa), DVU_RS16510 (WP_011176697.1, 438 aa)
- SctO, Type III secretion system central stalk protein YscO/InvI, SctO family (COG6015): DVU_RS16515 (WP_014524687.1, 164 aa)
- SctP, Type III secretion system needle length ruler YscP/SsaP/HrpP, SctP family (COG6016): DVU_RS16520 (WP_014524688.1, 224 aa)
- SctQ, Flagellar biosynthesis/Type III secretion system protein FliN/YscQ/SpaO/HrcQ, SctQ family (COG1886): DVU_RS00215 (WP_010937357.1, 170 aa), DVU_RS16525 (WP_011176699.1, 484 aa)
- SctR, Type III secretion system protein YscR/SpaP/EscR/HrcR, SctR family (COG4790): DVU_RS16530 (WP_011176700.1, 216 aa)
- SctS, Type III secretion system protein YscS/SpaQ/EscS/HrcS, SctS family (COG4794): DVU_RS16405 (WP_011176681.1, 86 aa)
- SctT, Type III secretion system protein YscT/SpaR/EscT/HrcT, SctT family (COG4791): DVU_RS16400 (WP_011176680.1, 271 aa)
- SctV, Type III secretion system gate protein YscV/InvA/EscV/HrcV, SctV family (COG4789): DVU_RS16410 (WP_011176682.1, 697 aa)
- SctW, Type III secretion system gate keeper YopN/LcrE/InvE/HrpJ, SctW family (COG6017): DVU_RS16430 (WP_011176684.1, 374 aa)
- SycN, Type III secretion system chaperone SycN (COG6023): DVU_RS16425 (WP_011176683.1, 124 aa)
- TyeA, Type III secretion system gate regulator TyeA, interacts with or fused to YopN/HrpJ/SctW (COG6024): DVU_RS16430 (WP_011176684.1, 374 aa)
- YscB, Type III secretion system pore protein YscB, YscB/CesT family (COG6020): DVU_RS10850 (WP_010939586.1, 155 aa), DVU_RS11210 (WP_010939665.1, 150 aa), DVU_RS16460 (WP_011176731.1, 151 aa), DVU_RS16550 (WP_011176704.1, 155 aa), DVU_RS16630 (WP_011176723.1, 156 aa)
- YscX, Type III secretion system regulator YscX (COG6022): DVU_RS16420 (WP_014524682.1, 122 aa)
Not found in this genome: FlgN (COG3418), LcrQ (COG6030), SctA (COG6009), SctB (COG6010), SctI (COG6013), SctK (COG6014), SctU (COG4792), YlqH (COG2257), YopE (COG6025), YopH (COG5599), YopM (COG4886), YopP (COG6026), YopR (COG6028), YopT (COG6029), YscE (COG6019), YscG (COG6018)

Pathway or system: Type III secretion system.
